Organism: Stappia indica. Proteins placed by automatic annotation (unreviewed entries).

Sub-pathway: dTMP from thymine
Step 1 of 2: thymidine phosphorylase (EC 2.4.2.4); pyrimidine-nucleoside phosphorylase (EC 2.4.2.2). Genes: deoA (SAMN05421512_10926, A0A285T879)
  thymidine + phosphate = 2-deoxy-alpha-D-ribose 1-phosphate + thymine [RHEA:16037]

Pathway: dTMP biosynthesis via salvage pathway (pyrimidine metabolism) in Stappia indica.
